AGORA2 Paeniclostridium sordellii W2922: Heme synthesis
Organism: Paeniclostridium sordellii W2922
5 reactions and 5 genes.
Reactions are grouped by the subsystem they have in other AGORA2 strains.

1. Coproporphyrinogen Oxidase (O2 Required), EC 1.3.3.3
   Coproporphyrinogen III + 2 H+ + O2 -> 2 CO2 + 2 H2O + Protoporphyrinogen IX  (cytoplasm)
   Genes: Paeniclostridium_sordellii_W2922__.RAST.CDS.1220

2. glutamate-1-semialdehyde aminotransferase, EC 5.4.3.8
   L-Glutamate 1-semialdehyde <-> 5-Amino-4-oxopentanoate  (cytoplasm)
   Genes: Paeniclostridium_sordellii_W2922__.RAST.CDS.1618

3. Porphobilinogen Synthase, EC 4.2.1.24
   2 5-Amino-4-oxopentanoate -> 2 H2O + H+ + Porphobilinogen  (cytoplasm)
   Genes: Paeniclostridium_sordellii_W2922__.RAST.CDS.1617

4. Hydroxymethylbilane Synthase, EC 2.5.1.61, 4.3.1.8
   H2O + 4 Porphobilinogen -> Hydroxymethylbilane + 4 Ammonium  (cytoplasm)
   Genes: Paeniclostridium_sordellii_W2922__.RAST.CDS.1615

5. Uroporphyrinogen-Iii Synthase, EC 4.2.1.75
   Hydroxymethylbilane -> H2O + Uroporphyrinogen III  (cytoplasm)
   Genes: Paeniclostridium_sordellii_W2922__.RAST.CDS.1616

Genes: Paeniclostridium_sordellii_W2922__.RAST.CDS.1220, Paeniclostridium_sordellii_W2922__.RAST.CDS.1618, Paeniclostridium_sordellii_W2922__.RAST.CDS.1615, Paeniclostridium_sordellii_W2922__.RAST.CDS.1617, Paeniclostridium_sordellii_W2922__.RAST.CDS.1616